Protein modification > acetylation > NatC N-terminal acetylase complex
Magnolia biondii, MapMan bin assignment (PLAZA 5.0)

Identifier: 18.2.3
Parent bin: Protein modification > acetylation
Child terms with annotated genes: Protein modification > acetylation > NatC N-terminal acetylase complex > catalytic component NAA30 (3); Protein modification > acetylation > NatC N-terminal acetylase complex > auxiliary component NAA35 (1)

Protein modification > acetylation > NatC N-terminal acetylase complex > catalytic component NAA30 (3):
- MBI10_g47709_MAGBIO
- MBI10_g46354_MAGBIO
- MBI10_g42609_MAGBIO

Protein modification > acetylation > NatC N-terminal acetylase complex > auxiliary component NAA35 (1):
- MBI13_g29624_MAGBIO
